# Glycerophospholipid metabolism - Natronoglycomyces albus
KEGG pathway nav00564
Organism: Natronoglycomyces albus (Prokaryotes > Bacteria > Actinomycetota > Natronoglycomyces)
Derived from the reference map by orthology, which does not show that the pathway is active here.
Class: Metabolism > Lipid metabolism

Phosphatidylethanolamine (PE) biosynthesis, PA => PS => PE (module M00093, complete in this genome):
Step 1: Phosphatidate => CDP-diacylglycerol. CTP + Phosphatidate <=> Diphosphate + CDP-diacylglycerol (R01799, EC 2.7.7.41). Catalysed by phosphatidate cytidylyltransferase: JQS30_04740.
Step 2: CDP-diacylglycerol => Phosphatidylserine. CDP-diacylglycerol + L-Serine <=> CMP + Phosphatidylserine (R01800, EC 2.7.8.8). Catalysed by CDP-diacylglycerol---serine O-phosphatidyltransferase: JQS30_13400.
Step 3: Phosphatidylserine => Phosphatidylethanolamine. Phosphatidylserine <=> Phosphatidylethanolamine + CO2 (R02055, EC 4.1.1.65). Catalysed by phosphatidylserine decarboxylase: JQS30_13395.

Further reactions:
  1,2-Diacyl-sn-glycerol => Phosphatidate. ATP + 1,2-Diacyl-sn-glycerol <=> ADP + Phosphatidate (R02240, EC 2.7.1.107). Catalysed by diacylglycerol kinase (ATP): JQS30_01810.
  sn-Glycero-3-phosphocholine => sn-Glycerol 3-phosphate + Choline. sn-Glycero-3-phosphocholine + H2O <=> Choline + sn-Glycerol 3-phosphate (R01030, EC 3.1.4.46). Catalysed by glycerophosphoryl diester phosphodiesterase: JQS30_07760, JQS30_11765, JQS30_16515.
  sn-Glycerol 3-phosphate <=> Glycerone phosphate. sn-Glycerol 3-phosphate + NAD+ <=> Glycerone phosphate + NADH + H+ (R00842, EC 1.1.1.94). Catalysed by glycerol-3-phosphate dehydrogenase (NAD(P)+): JQS30_04115.
  1-Acyl-sn-glycerol 3-phosphate => Phosphatidate. Phosphatidate + CoA <=> 1-Acyl-sn-glycerol 3-phosphate + Acyl-CoA (R02241, EC 2.3.1.51). Catalysed by 1-acyl-sn-glycerol-3-phosphate acyltransferase: JQS30_04110, JQS30_05310, JQS30_16630.
  Glycerone phosphate => sn-Glycerol 1-phosphate. sn-Glycerol 1-phosphate + NAD+ <=> Glycerone phosphate + NADH + H+ (R05679, EC 1.1.1.261). Catalysed by glycerol-1-phosphate dehydrogenase [NAD(P)+]: JQS30_15190.
  Glycerone phosphate => sn-Glycerol 1-phosphate. sn-Glycerol 1-phosphate + NADP+ <=> Glycerone phosphate + NADPH + H+ (R05680, EC 1.1.1.261). Catalysed by glycerol-1-phosphate dehydrogenase [NAD(P)+]: JQS30_15190.
  sn-Glycerol 3-phosphate <=> Glycerone phosphate. sn-Glycerol 3-phosphate + NADP+ <=> Glycerone phosphate + NADPH + H+ (R00844, EC 1.1.1.94). Catalysed by glycerol-3-phosphate dehydrogenase (NAD(P)+): JQS30_04115.
  sn-Glycerol 3-phosphate <=> Glycerone phosphate. sn-Glycerol 3-phosphate + FAD <=> Glycerone phosphate + FADH2 (R00848, EC 1.1.5.3). Catalysed by glycerol-3-phosphate dehydrogenase: JQS30_01590.
  sn-Glycerol 3-phosphate => CDP-glycerol. CTP + sn-Glycerol 3-phosphate <=> Diphosphate + CDP-glycerol (R00856, EC 2.7.7.39). Catalysed by glycerol-3-phosphate cytidylyltransferase: JQS30_13675.
  sn-Glycero-3-phosphoethanolamine => Ethanolamine + sn-Glycerol 3-phosphate. sn-Glycero-3-phosphoethanolamine + H2O <=> Ethanolamine + sn-Glycerol 3-phosphate (R01470, EC 3.1.4.46). Catalysed by glycerophosphoryl diester phosphodiesterase: JQS30_07760, JQS30_11765, JQS30_16515.
  CDP-diacylglycerol => Phosphatidylglycerophosphate. CDP-diacylglycerol + sn-Glycerol 3-phosphate <=> CMP + Phosphatidylglycerophosphate (R01801, EC 2.7.8.5). Catalysed by CDP-diacylglycerol---glycerol-3-phosphate 3-phosphatidyltransferase: pgsA (JQS30_10880).
  CDP-diacylglycerol + Phosphatidylglycerol => Cardiolipin. Phosphatidylglycerol + CDP-diacylglycerol <=> Cardiolipin + CMP (R02030, EC 2.7.8.41). Catalysed by cardiolipin synthase (CMP-forming): JQS30_08105.

Modules complete in this genome:
  Phosphatidylethanolamine (PE) biosynthesis, PA => PS => PE (M00093)
